# RNA degradation - Gottschalkiaceae bacterium SANA
KEGG pathway gbx03018
Organism: Gottschalkiaceae bacterium SANA (Prokaryotes > Bacteria > other Bacillota > unclassified Gottschalkiaceae)
Genes are placed on KEGG's reference pathway by orthology. The organism may not use every step.
Only part of this genome's gene assignments is listed here.
Class: Genetic Information Processing > Folding, sorting and degradation

Genes:
- pfkA (SANA_13660): 6-phosphofructokinase 1 [K00850; EC 2.7.1.11]
- pnp (SANA_17240): polyribonucleotide nucleotidyltransferase [K00962; EC 2.7.7.8]
- eno (SANA_21730): enolase 1/2/3 [K01689; EC 4.2.1.11]
- dnaK (SANA_12970): molecular chaperone DnaK [K04043]
- groL (SANA_10720): chaperonin GroEL [K04077; EC 5.6.1.7]
- rnr (SANA_21670): ribonuclease R [K12573; EC 3.1.13.1]
- rny (SANA_17310): ribonucrease Y [K18682; EC 3.1.-.-]
